A KEGG organism pathway
Organism: Aminipila terrae (Prokaryotes > Bacteria > Clostridia > Aminipila)
Genes are placed on KEGG's reference pathway by orthology. The organism may not use every step.

## Reaction sequence 1 (genes listed for only part of it)
1. Ammonia => L-Glutamine. ATP + L-Glutamate + Ammonia <=> ADP + Orthophosphate + L-Glutamine (R00253, EC 6.3.1.2). Catalysed by glutamine synthetase: Ami3637_08075.
2. L-Glutamine => Carbamoyl phosphate. 2 ATP + L-Glutamine + HCO3- + H2O <=> 2 ADP + Orthophosphate + L-Glutamate + Carbamoyl phosphate (R00575, EC 6.3.5.5). Catalysed by carbamoyl-phosphate synthase large subunit: carB (Ami3637_11910); carbamoyl-phosphate synthase small subunit: carA (Ami3637_11905).
3. Carbamoyl phosphate => L-Citrulline. Carbamoyl phosphate + L-Ornithine <=> Orthophosphate + L-Citrulline (R01398, EC 2.1.3.3). Catalysed by ornithine carbamoyltransferase: argF (Ami3637_01135), argF (Ami3637_13575), argF (Ami3637_13585).
4. L-Citrulline => N-(L-Arginino)succinate. Reaction R01954. No gene is listed for this step.
5. N-(L-Arginino)succinate => L-Arginine. N-(L-Arginino)succinate <=> Fumarate + L-Arginine (R01086, EC 4.3.2.1). Catalysed by argininosuccinate lyase: argH (Ami3637_09095).
6. L-Arginine => CO2 + Ammonia. Reaction R13308. No gene is listed for this step.

## Further reactions
- L-Glutamate => N-Acetyl-L-glutamate. Acetyl-CoA + L-Glutamate <=> CoA + N-Acetyl-L-glutamate (R00259, EC 2.3.1.1). Catalysed by amino-acid N-acetyltransferase: Ami3637_03155.
- N-Acetyl-L-citrulline => L-Citrulline. N-Acetyl-L-citrulline + H2O <=> Acetate + L-Citrulline (R09107, EC 3.5.1.16). Catalysed by acetylornithine deacetylase: Ami3637_07990.
- N-Acetylornithine => L-Ornithine. N-Acetylornithine + H2O <=> Acetate + L-Ornithine (R00669, EC 3.5.1.16). Catalysed by acetylornithine deacetylase: Ami3637_07990.
- Ammonia <=> Carbamoyl phosphate. ATP + Ammonia + HCO3- <=> ADP + Carbamoyl phosphate + H2O (R00150, EC 2.7.2.2). Catalysed by carbamate kinase: arcC (Ami3637_01130), arcC (Ami3637_13590).
- L-Glutamate <=> Ammonia. L-Glutamate + NADP+ + H2O <=> 2-Oxoglutarate + Ammonia + NADPH + H+ (R00248, EC 1.4.1.4). Catalysed by glutamate dehydrogenase (NADP+): Ami3637_01665.
- L-Arginine <=> L-Citrulline. L-Arginine + H2O <=> L-Citrulline + Ammonia (R00552, EC 3.5.3.6). Catalysed by arginine deiminase: arcA (Ami3637_01140), Ami3637_09000.
- L-Glutamine => Ammonia. L-Glutamine + H2O <=> L-Glutamate + Ammonia (R00256, EC 6.3.5.5). Catalysed by carbamoyl-phosphate synthase large subunit: carB; carbamoyl-phosphate synthase small subunit: carA.
- 2-Oxoglutarate => L-Glutamate. L-Aspartate + 2-Oxoglutarate <=> Oxaloacetate + L-Glutamate (R00355, EC 2.6.1.1). Catalysed by aspartate aminotransferase: Ami3637_16315.

This pathway is Arginine biosynthesis - Aminipila terrae.
KEGG pathway amic00220
Class: Metabolism > Amino acid metabolism
